Rhoc
Organism: Mus musculus (translated from human by orthology)
Identifier: Q62159
Protein name: Rho-related GTP-binding protein RhoC

Regulation collected from pathway and interaction resources:
1. Rap1gds1 (Rap1 GTPase-GDP dissociation stimulator 1) activates Rhoc [HINT, SIGNOR; PMID 33961781, 35271311, 21242305]
2. Rock1 (Rho-associated protein kinase 1) acts on Rhoc [HPRD, PhosphoPoint; PMID 8816443]
3. Signalling regulators without a cited paper, each activates Rhoc: Gna13, Ptp4a1, Ptp4a3 [Wang]
4. Signalling regulators without a cited paper, each inhibits Rhoc: Ngf, Ngfr, Prkacb, Ptk2b [Wang]
5. Ets1 (Protein C-ets-1) induces transcription of Rhoc [ExTRI, NTNU.Curated, TRRUST, DoRothEA confidence D; PMID 16715134, 21732343, 23474984]
6. Foxm1 induces transcription of Rhoc [NTNU.Curated; PMID 22613004]
7. Binding partners, no direction known: Arhgap1 [HINT, HPRD, SPIKE; PMID 35271311, 16189514]; Arhgdia [HINT, SPIKE; PMID 17353931, 35271311, 17145710]; Daam1 [HINT, IntAct; PMID 18218625, 33961781]; Diaph1 [HINT, HPRD; PMID 18218625, 33961781, 15864301]; Rtkn [HINT, HPRD, SPIKE; PMID 33961781, 8662891, 16189514]